One subsystem of Gut microbiome atlas model msp_0371, a genome-scale metabolic model of unclassified Roseburia (metagenomic species pangenome msp_0371): 5 reactions.
The model file names no subsystems; reactions are grouped by the subsystem or pathway that their identifiers have in BiGG, VMH, KEGG or MetaCyc, so a group may be only a fragment of its pathway.

1. Formate:NADP+ oxidoreductase, EC 1.2.1.43
   NADP + Formate → NADPH + CO2  (cytosol)

2. Hydrogen:(acceptor) oxidoreductase, EC 1.12.98.1
   Coenzyme F420 + H2 → Reduced coenzyme F420  (cytosol)

3. ATP:D-fructose-6-phosphate 1-phosphotransferase, EC 2.7.1.11
   ATP + D-fructose-6-phosphate → ADP + D-fructose-1,6-bisphosphate  (cytosol)

4. D-Fructose-1,6-bisphosphate 1-phosphohydrolase, EC 3.1.3.11
   H2O + D-fructose-1,6-bisphosphate → Phosphate + H+ + D-fructose-6-phosphate  (cytosol)

5. D-Fructose-1,6-bisphosphate D-glyceraldehyde-3-phosphate-lyase, EC 4.1.2.13
   D-fructose-1,6-bisphosphate ⇌ Glycerone-phosphate + Glyceraldehyde3-phosphate  (cytosol)

Subsystem: Methane metabolism